One subsystem of Path2Models BMID000000141970, a genome-scale metabolic model of Cryptosporidium hominis TU502: 2 reactions and 1 gene.
The model assigns no subsystems; reactions are grouped by the KEGG pathway of their KEGG reaction, so a group may be only a fragment of its pathway. Arrows are two-way because the pipeline did not curate directions.

reaction | equation | compartment | EC | gene rule | PMID
UDP-glucose:NAD+ 6-oxidoreductase | H2O + UDP-D-glucose(2-) + 2 NAD(+) ⇌ 3 H(+) + 2 NADH(2-) + UDP-alpha-D-glucuronate(3-) | intracellular | 1.1.1.22 | Chro.80111 [Chro_80111] | -
UTP:alpha-D-glucose-1-phosphate uridylyltransferase | H(+) + diphosphate(3-) + UDP-D-glucose(2-) ⇌ H(+) + UTP (3-) + alpha-D-glucose 1-phosphate(2-) | intracellular | 2.7.7.9 | - | -

Subsystem: Pentose and glucuronate interconversions